Formaldehyde degradation in Isosphaera pallida ATCC 43644

Class: One-carbon metabolism. Proteins placed by automatic annotation (unreviewed entries).

Sub-pathway: formate from formaldehyde (H(4)MPT route)
Step 3 of 5: methenyltetrahydromethanopterin cyclohydrolase (EC 3.5.4.27). Genes: mch (Isop_0325, E8QX87)
  5,10-methenyl-5,6,7,8-tetrahydromethanopterin + H2O = N(5)-formyl-5,6,7,8-tetrahydromethanopterin + H(+) [RHEA:19053]
Step 4 of 5: formylmethanofuran--tetrahydromethanopterin N-formyltransferase (EC 2.3.1.101). Genes: ffsA (Isop_0523, E8QZI9)
  N-formylmethanofuran + 5,6,7,8-tetrahydromethanopterin + H(+) = N(5)-formyl-5,6,7,8-tetrahydromethanopterin + methanofuran [RHEA:18061]
